Organism: Bombilactobacillus bombi. Proteins placed by automatic annotation (unreviewed entries).

Sub-pathway: (R)-pantoate from 3-methyl-2-oxobutanoate
Step 2 of 2: 2-dehydropantoate 2-reductase (EC 1.1.1.169). Genes: DS831_04400 (A0A3R6ZDL2)
  (R)-pantoate + NADP(+) = 2-dehydropantoate + NADPH + H(+) [RHEA:16233]

Pathway: (R)-pantothenate biosynthesis (cofactor biosynthesis) in Bombilactobacillus bombi.
